Organism: Gossypium hirsutum
Source: MapMan bin assignment (PLAZA 5.0)

Genes assigned to this bin (2):
- Gohir.D08G042800
- Gohir.A08G031700

MapMan bin: Protein biosynthesis > mRNA quality control > NGD No-Go Decay > peptidyl-tRNA hydrolase (VMS1)
Identifier: 17.3.3.3
Parent bin: Protein biosynthesis > mRNA quality control > NGD No-Go Decay
